Organism: Jannaschia rubra. Proteins placed by automatic annotation (unreviewed entries).

Sub-pathway: lipid IV(A) from (3R)-3-hydroxytetradecanoyl-[acyl-carrier-protein] and UDP-N-acetyl-alpha-D-glucosamine
Step 1 of 6: acyl-[acyl-carrier-protein]--UDP-N-acetylglucosamine O-acyltransferase (EC 2.3.1.129). Genes: lpxA (JAN5088_02788, A0A0M6XS77)
  a (3R)-hydroxyacyl-[ACP] + UDP-N-acetyl-alpha-D-glucosamine = a UDP-3-O-[(3R)-3-hydroxyacyl]-N-acetyl-alpha-D-glucosamine + holo-[ACP] [RHEA:67812]
Step 2 of 6: UDP-3-O-acyl-N-acetylglucosamine deacetylase (EC 3.5.1.108). Genes: lpxC (JAN5088_01165, A0A0M6XMI0)
  a UDP-3-O-[(3R)-3-hydroxyacyl]-N-acetyl-alpha-D-glucosamine + H2O = a UDP-3-O-[(3R)-3-hydroxyacyl]-alpha-D-glucosamine + acetate [RHEA:67816]
Step 6 of 6: tetraacyldisaccharide 4'-kinase (EC 2.7.1.130). Genes: lpxK (JAN5088_01342, A0A0M6XQX8)
  a lipid A disaccharide + ATP = a lipid IVA + ADP + H(+) [RHEA:67840]

Pathway: lipid IV(A) biosynthesis (glycolipid biosynthesis) in Jannaschia rubra.
